# Oxidative phosphorylation - Bradyrhizobium lupini
KEGG pathway blup00190
Organism: Bradyrhizobium lupini (Prokaryotes > Bacteria > Alphaproteobacteria > Bradyrhizobium)
The steps and any description are KEGG's general ones. This genome's genes are matched to them by orthology.
Only part of this genome's gene assignments is listed here.
Class: Metabolism > Energy metabolism

## Reactions
- Succinate + Quinone => Fumarate + Hydroquinone. Quinone + Succinate <=> Hydroquinone + Fumarate (R02164, EC 1.3.5.1). Catalysed by succinate dehydrogenase cytochrome b subunit: sdhC (AB3L03_18250); succinate dehydrogenase membrane anchor subunit: sdhD (AB3L03_18245).
- Ubiquinone + NADH + H+ => Ubiquinol + NAD+. Ubiquinone + NADH + H+ + 4 H+ <=> Ubiquinol + NAD+ + 4 H+ (R11945, EC 7.1.1.2). Catalysed by NADH-quinone oxidoreductase subunit A: AB3L03_35925; NADH-quinone oxidoreductase subunit D: AB3L03_35940; NADH-quinone oxidoreductase subunit E: nuoE (AB3L03_35950); NADH-quinone oxidoreductase subunit F: nuoF (AB3L03_35960); NADH-quinone oxidoreductase subunit H: nuoH (AB3L03_35970); NADH-quinone oxidoreductase subunit I: nuoI (AB3L03_35975); NADH-quinone oxidoreductase subunit K: nuoK (AB3L03_35985); NADH-quinone oxidoreductase subunit L: nuoL (AB3L03_35990); NADH-quinone oxidoreductase subunit N: nuoN (AB3L03_36000).

## Other genes on the map
- ccoN (AB3L03_07760): cytochrome c oxidase cbb3-type subunit I [K00404; EC 7.1.1.9]
- ccoO (AB3L03_07755): cytochrome c oxidase cbb3-type subunit II [K00405]
- ccoP (AB3L03_07745): cytochrome c oxidase cbb3-type subunit III [K00406]
- petA (AB3L03_09270): ubiquinol-cytochrome c reductase iron-sulfur subunit [K00411; EC 7.1.1.8]
- ppa (AB3L03_18065): inorganic pyrophosphatase [K01507; EC 3.6.1.1]
- ppa (AB3L03_20920): inorganic pyrophosphatase [K01507; EC 3.6.1.1]
- atpA (AB3L03_18590): F-type H+/Na+-transporting ATPase subunit alpha [K02111; EC 7.1.2.2, 7.2.2.1]
- atpD (AB3L03_18600): F-type H+/Na+-transporting ATPase subunit beta [K02112; EC 7.1.2.2, 7.2.2.1]
- ctaD (AB3L03_14815): cytochrome c oxidase subunit I [K02274; EC 7.1.1.9]
- coxB (AB3L03_14820): cytochrome c oxidase subunit II [K02275; EC 7.1.1.9]
- coxB (AB3L03_27545): cytochrome c oxidase subunit II [K02275; EC 7.1.1.9]
- coxB (AB3L03_32610): cytochrome c oxidase subunit II [K02275; EC 7.1.1.9]
- cyoB (AB3L03_07980): cytochrome o ubiquinol oxidase subunit I [K02298; EC 7.1.1.3]
- cyoB (AB3L03_19610): cytochrome o ubiquinol oxidase subunit I [K02298; EC 7.1.1.3]
- cyoD (AB3L03_07970): cytochrome o ubiquinol oxidase subunit IV [K02300]
- cyoD (AB3L03_19600): cytochrome o ubiquinol oxidase subunit IV [K02300]
- ppk2 (AB3L03_33380): polyphosphate kinase [K22468; EC 2.7.4.34]

## Modules complete in this genome
- Cytochrome c oxidase, cbb3-type (M00156)
- Cytochrome c oxidase, prokaryotes (M00155)
- F-type ATPase, prokaryotes and chloroplasts (M00157)
